PWY-8184 in Minicystis rosea
Subsystem of Minicystis-rosea (paromita98/RECONSTRUCTION-OF-GENOME-SCALE-METABOLIC-MODEL), a genome-scale metabolic model of Minicystis rosea. It holds 4 reactions.

1. L-Leucine:2-oxoglutarate aminotransferase (rxn00806_c0), EC 2.6.1.42
   2-Oxoglutarate + L-Leucine ⇌ L-Glutamate + 4MOP  (cytosol)
   KEGG R01090; MetaNetX MNXR96229

2. L-Valine:2-oxoglutarate aminotransferase (rxn00903_c0), EC 2.6.1.42
   2-Oxoglutarate + L-Valine ⇌ L-Glutamate + 3-Methyl-2-oxobutanoate  (cytosol)
   KEGG R01214; MetaNetX MNXR96230

3. L-Isoleucine:2-oxoglutarate aminotransferase (rxn01575_c0), EC 2.6.1.42
   2-Oxoglutarate + L-Isoleucine ⇌ L-Glutamate + 3MOP  (cytosol)
   KEGG R02199; MetaNetX MNXR96228

4. 2-oxobutanoate:ferredoxin 2-oxidoreductase (CoA-propionylating) (rxn05940_c0), EC 1.2.7.1, 1.2.7.2
   CoA + 2-Oxobutyrate + 2 Oxidizedferredoxin → CO2 + H+ + Propionyl-CoA + 2 Reducedferredoxin  (cytosol)